L-proline biosynthesis in Candidatus Hakubella thermalkaliphila

Class: Amino-acid biosynthesis. Proteins placed by automatic annotation (unreviewed entries).

Sub-pathway: L-glutamate 5-semialdehyde from L-glutamate
Step 1 of 2: glutamate 5-kinase (EC 2.7.2.11). Genes: proB (HKBW3S33_01242, A0A6V8P5D2), proB (HKBW3S34_00228, A0A6V8PRH1)
  L-glutamate + ATP = L-glutamyl 5-phosphate + ADP [RHEA:14877]
Step 2 of 2: glutamate-5-semialdehyde dehydrogenase (EC 1.2.1.41). Genes: proA (HKBW3S34_00227, A0A6V8Q7S2), proA (HKBW3S33_01241, A0A6V8QA58)
  L-glutamate 5-semialdehyde + phosphate + NADP(+) = L-glutamyl 5-phosphate + NADPH + H(+) [RHEA:19541]

Sub-pathway: L-proline from L-glutamate 5-semialdehyde
Step 1 of 1: pyrroline-5-carboxylate reductase (EC 1.5.1.2). Genes: proC (HKBW3S33_01119, A0A6V8P502)
  L-proline + NAD(+) = (S)-1-pyrroline-5-carboxylate + NADH + 2 H(+) [RHEA:14105]
  L-proline + NADP(+) = (S)-1-pyrroline-5-carboxylate + NADPH + 2 H(+) [RHEA:14109]
Step 1 of 1: pyrroline-5-carboxylate reductase (EC 1.5.1.2). Genes: proC (HKBW3S34_00968, A0A6V8Q3H0)
  L-proline + NADP(+) = (S)-1-pyrroline-5-carboxylate + NADPH + 2 H(+) [RHEA:14109]
  L-proline + NAD(+) = (S)-1-pyrroline-5-carboxylate + NADH + 2 H(+) [RHEA:14105]
